AGORA2 Erysipelothrix rhusiopathiae ATCC 19414: Fatty acid synthesis
Organism: Erysipelothrix rhusiopathiae ATCC 19414
13 reactions and 1 gene.

reaction | equation | compartment | EC | gene rule | PMID
Fatty-Acid- Coenzyme A Ligase (Tetradecanoate) | ATP + CoA + tetradecanoate (n-C14:0) -> AMP + Diphosphate + Tetradecanoyl-CoA (n-C14:0CoA) | cytosol | 6.2.1.3 | HMPREF0357_RS07745 | -
C160 Fatty Acid Activation | ATP + CoA + Hexadecanoate (n-C16:0) -> AMP + Palmitoyl-CoA (n-C16:0CoA) + Diphosphate | cytosol | 6.2.1.3 | HMPREF0357_RS07745 | -
Fatty-Acid- Coenzyme A Ligase (Hexadecenoate) | ATP + CoA + Hexadecenoate (n-C16:1) <-> AMP + Hexadecenoyl-CoA (n-C16:1CoA) + Diphosphate | cytosol | - | HMPREF0357_RS07745 | -
C180 Fatty Acid Activation | ATP + CoA + octadecanoate (n-C18:0) -> AMP + Diphosphate + Stearoyl-CoA (n-C18:0CoA) | cytosol | 6.2.1.3 | HMPREF0357_RS07745 | -
C181 Fatty Acid Activation | ATP + CoA + octadecenoate (n-C18:1) -> AMP + Octadecenoyl-CoA (n-C18:1CoA) + Diphosphate | cytosol | 6.2.1.3 | HMPREF0357_RS07745 | -
fatty-acid--CoA ligase (ANTEISO15) | ATP + CoA + Fatty acid (Anteiso-C15:0) <-> fa4coa,Anteiso-C15:0 CoA Anteisopentadecanoyl-CoA + AMP + Diphosphate | cytosol | 6.2.1.3 | HMPREF0357_RS07745 | -
fatty-acid--CoA ligase (ISO14) | ATP + CoA + Fatty acid (Iso-C14:0) <-> AMP + fa1coa,Iso-C14:0 CoA Isotetradecanoyl-CoA + Diphosphate | cytosol | 6.2.1.3 | HMPREF0357_RS07745 | -
fatty-acid--CoA ligase (ISO15) | ATP + CoA + Fatty acid (Iso-C15:0) <-> AMP + fa3coa,Iso-C15:0 CoA Isopentadecanoyl-CoA + Diphosphate | cytosol | 6.2.1.3 | HMPREF0357_RS07745 | -
fatty-acid--CoA ligase (ISO16) | ATP + CoA + Fatty acid (iso-C16:0) <-> AMP + fa6coa,Iso-C16:0 CoA Isohexadecanoyl-CoA + Diphosphate | cytosol | 6.2.1.3 | HMPREF0357_RS07745 | -
b-ketoacyl synthetase (Iso-C17:0) | 17 H+ + Isovaleryl-CoA + 6 Malonyl-CoA + 12 NADPH -> 6 CO2 + 7 CoA + Fatty acid (Iso-C17:0) + 5 H2O + 12 NADP+ | cytosol | 2.3.1.41 | - | -
fatty-acid--CoA ligase (ISO17) | ATP + CoA + Fatty acid (Iso-C17:0) <-> AMP + fa11coa, Iso-C17:0 CoA Isoheptadecanoyl-CoA + Diphosphate | cytosol | 6.2.1.3 | HMPREF0357_RS07745 | -
b-ketoacyl synthetase (Anteiso-C17:0) | 2-methylbutanoyl-CoA(4-) + 17 H+ + 6 Malonyl-CoA + 12 NADPH -> 6 CO2 + 7 CoA + Fatty acid (Anteiso-C17:0) + 5 H2O + 12 NADP+ | cytosol | 2.3.1.41 | - | -
fatty-acid--CoA ligase (ANTEISO17) | ATP + CoA + Fatty acid (Anteiso-C17:0) <-> fa12coa,Anteiso-C17:0 CoA Anteisoheptadecanoyl-CoA + AMP + Diphosphate | cytosol | 6.2.1.3 | HMPREF0357_RS07745 | -